Heme O biosynthesis in Halobacillus halophilus DSM 2266

Class: Porphyrin-containing compound metabolism. Proteins placed by automatic annotation (unreviewed entries).

Sub-pathway: heme O from protoheme
Step 1 of 1: heme o synthase (EC 2.5.1.141). Genes: ctaB (HBHAL_2834, I0JM12)
  heme b + (2E,6E)-farnesyl diphosphate + H2O = Fe(II)-heme o + diphosphate [RHEA:28070]
